# Cell wall organisation > pectin > modification and degradation > pectate lyase

Organism: Helianthus annuus
Source: MapMan bin assignment (PLAZA 5.0)

Genes assigned to this bin (35):
- HanXRQChr04g0109131
- HanXRQChr13g0404491
- HanXRQChr11g0342741
- HanXRQChr14g0435101
- HanXRQChr12g0371071
- HanXRQChr05g0161321
- HanXRQChr09g0248191
- HanXRQChr11g0326421
- HanXRQChr17g0544831
- HanXRQChr15g0478111
- HanXRQChr04g0124231
- HanXRQChr10g0279921
- HanXRQChr10g0287261
- HanXRQChr07g0199091
- HanXRQChr12g0371801
- HanXRQChr17g0544841
- HanXRQChr08g0218451
- HanXRQChr05g0156151
- HanXRQChr15g0468351
- HanXRQChr17g0545091
- HanXRQChr17g0547411
- HanXRQChr02g0051211
- HanXRQChr13g0400951
- HanXRQChr01g0004091
- HanXRQChr01g0022701
- HanXRQChr14g0451061
- HanXRQChr17g0544821
- HanXRQChr02g0056431
- HanXRQChr14g0456511
- HanXRQChr15g0474181
- HanXRQChr15g0478071
- HanXRQChr14g0449331
- HanXRQChr02g0059531
- HanXRQChr08g0235161
- HanXRQChr08g0208481

Identifier: 21.3.5.2
Parent bin: Cell wall organisation > pectin > modification and degradation
